D-ribose degradation in Macrostomum lignano

Class: Carbohydrate metabolism. Proteins placed by automatic annotation (unreviewed entries).

Sub-pathway: D-ribose 5-phosphate from beta-D-ribopyranose
Step 2 of 2: ribokinase (EC 2.7.1.15). Genes: A0A1I8G1J5
  D-ribose + ATP = D-ribose 5-phosphate + ADP + H(+) [RHEA:13697]
